# Phosphotransferase system (PTS) - Streptococcus ruminantium
KEGG pathway srq02060
Organism: Streptococcus ruminantium (Prokaryotes > Bacteria > Bacilli > Streptococcus)
Derived from the reference map by orthology, which does not show that the pathway is active here.
Class: Environmental Information Processing > Membrane transport

[Interactions and regulation (reference wiring, genes placed by orthology)]
- SR187_3420 [ptsI] activates hpr by phosphorylation.
- hpr activates SR187_8285 [crr], SR187_8145 [scrA], SR187_8290 [bglF], the complex of SR187_1245 [treB] + SR187_8285 [crr], the complex of SR187_4970 [lacE] + SR187_4965 [lacF], the complex of SR187_8300 [celB]/SR187_5640 [celB]/SR187_9570 [celB] + SR187_5645 [celA]/SR187_8320 [celA]/SR187_9585 [celA] + SR187_5650 [celC]/SR187_8310 [celC]/SR187_9580 [celC], the complex of SR187_2210 [manZ]/SR187_8020 [manZ] + SR187_2205 [manY]/SR187_8015 [manY] + SR187_2215 [manXa]/SR187_8010 [manX]/SR187_2200 [manX], the complex of SR187_3355 [agaV] + SR187_3365 [agaE] + SR187_3360 [agaW] + SR187_3345 [agaF], SR187_3345 [agaF] and the complex of SR187_5110 [ulaA]/SR187_9515 [ulaA] + SR187_9505 [ulaC] + SR187_5115 [ulaB]/SR187_9510 [ulaB] by phosphorylation.
- SR187_8285 [crr] is linked to D-Glucose 6-phosphate (relation type not given).
- The complex of SR187_2210 [manZ]/SR187_8020 [manZ] + SR187_2205 [manY]/SR187_8015 [manY] + SR187_2215 [manXa]/SR187_8010 [manX]/SR187_2200 [manX] is linked to D-Mannose 6-phosphate (relation type not given).
- SR187_8285 [crr] is linked to Maltose 6'-phosphate/D-Glucose 6-phosphate (relation type not given).
- SR187_8290 [bglF] is linked to Arbutin 6-phosphate/Salicin 6-phosphate (relation type not given).
- SR187_8145 [scrA] is linked to Sucrose 6-phosphate (relation type not given).
- SR187_8285 [crr] is linked to Arbutin 6-phosphate/Salicin 6-phosphate/6-Phospho-beta-D-glucosyl-(1,4)-D-glucose (relation type not given).
- SR187_3345 [agaF] is linked to D-Galactosamine 6-phosphate (relation type not given).
- The complex of SR187_3355 [agaV] + SR187_3365 [agaE] + SR187_3360 [agaW] + SR187_3345 [agaF] is linked to N-Acetyl-D-galactosamine 6-phosphate (relation type not given).
- SR187_8285 [crr] is linked to N-Acetylmuramic acid 6-phosphate (relation type not given).
- The complex of SR187_1245 [treB] + SR187_8285 [crr] is linked to alpha,alpha'-Trehalose 6-phosphate (relation type not given).
- The complex of SR187_4970 [lacE] + SR187_4965 [lacF] is linked to Lactose 6'-phosphate (relation type not given).
- The complex of SR187_5110 [ulaA]/SR187_9515 [ulaA] + SR187_9505 [ulaC] + SR187_5115 [ulaB]/SR187_9510 [ulaB] is linked to L-Ascorbate 6-phosphate (relation type not given).
- The complex of SR187_8300 [celB]/SR187_5640 [celB]/SR187_9570 [celB] + SR187_5645 [celA]/SR187_8320 [celA]/SR187_9585 [celA] + SR187_5650 [celC]/SR187_8310 [celC]/SR187_9580 [celC] is linked to N,N'-Diacetylchitobiose 6'-phosphate/6-Phospho-beta-D-glucosyl-(1,4)-D-glucose (relation type not given).
- hpr activates SR187_5255 [fruA] by phosphorylation.
- D-Glucose is linked to SR187_8285 [crr] (relation type not given).
- D-Mannose is linked to the complex of SR187_2210 [manZ]/SR187_8020 [manZ] + SR187_2205 [manY]/SR187_8015 [manY] + SR187_2215 [manXa]/SR187_8010 [manX]/SR187_2200 [manX] (relation type not given).
- SR187_5260 [fruK] is linked to beta-D-Fructose 1,6-bisphosphate (relation type not given).
- Maltose/D-Glucose is linked to SR187_8285 [crr] (relation type not given).
- Sucrose is linked to SR187_8145 [scrA] (relation type not given).
- Arbutin/Salicin is linked to SR187_8290 [bglF] (relation type not given).
- Arbutin/Salicin/Cellobiose is linked to SR187_8285 [crr] (relation type not given).
- N-Acetyl-D-galactosamine is linked to the complex of SR187_3355 [agaV] + SR187_3365 [agaE] + SR187_3360 [agaW] + SR187_3345 [agaF] (relation type not given).
- D-Galactosamine is linked to SR187_3345 [agaF] (relation type not given).
- alpha,alpha-Trehalose is linked to the complex of SR187_1245 [treB] + SR187_8285 [crr] (relation type not given).
- N-Acetylmuramate is linked to SR187_8285 [crr] (relation type not given).
- Lactose is linked to the complex of SR187_4970 [lacE] + SR187_4965 [lacF] (relation type not given).
- Ascorbate is linked to the complex of SR187_5110 [ulaA]/SR187_9515 [ulaA] + SR187_9505 [ulaC] + SR187_5115 [ulaB]/SR187_9510 [ulaB] (relation type not given).
- Cellobiose/Chitobiose is linked to the complex of SR187_8300 [celB]/SR187_5640 [celB]/SR187_9570 [celB] + SR187_5645 [celA]/SR187_8320 [celA]/SR187_9585 [celA] + SR187_5650 [celC]/SR187_8310 [celC]/SR187_9580 [celC] (relation type not given).

[Genes]
- SR187_3420: phosphoenolpyruvate--protein phosphotransferase [K08483; EC 2.7.3.9]
- hpr (SR187_3415): phosphocarrier protein [K02784]
- SR187_8285: PTS beta-glucoside transporter subunit IIABC [K02777; EC 2.7.1.-]
- SR187_1910: PTS glucose/maltose transporter subunit IIBCA [K20108; EC 2.7.1.208]
- SR187_8145: PTS beta-glucoside transporter subunit EIIBCA [K02810; EC 2.7.1.211]
- SR187_8290: PTS beta-glucoside transporter subunit EIIBCA [K02757; EC 2.7.1.-]
- SR187_1245: PTS beta-glucoside transporter subunit EIIBCA [K02819; EC 2.7.1.201]
- SR187_4965: PTS lactose/cellobiose transporter subunit IIA [K02786; EC 2.7.1.207]
- SR187_4970: PTS lactose transporter subunits IICB [K02788; EC 2.7.1.207]
- SR187_5650: PTS lactose/cellobiose transporter subunit IIA [K02759; EC 2.7.1.196, 2.7.1.205]
- SR187_8310: PTS cellobiose transporter subunit IIA [K02759; EC 2.7.1.196, 2.7.1.205]
- SR187_9580: PTS lactose/cellobiose transporter subunit IIA [K02759; EC 2.7.1.196, 2.7.1.205]
- SR187_5645: PTS sugar transporter subunit IIB [K02760; EC 2.7.1.196, 2.7.1.205]
- SR187_8320: PTS cellobiose transporter subunit IIB [K02760; EC 2.7.1.196, 2.7.1.205]
- SR187_9585: PTS sugar transporter subunit IIB [K02760; EC 2.7.1.196, 2.7.1.205]
- SR187_8300: PTS cellobiose transporter subunit IIC [K02761]
- SR187_5640: PTS sugar transporter subunit IIC [K02761]
- SR187_9570: PTS sugar transporter subunit IIC [K02761]
- SR187_2215: PTS fructose transporter subunit IIA [K02793; EC 2.7.1.191]
- SR187_8010: PTS mannose transporter subunit IIAB [K02794; EC 2.7.1.191]
- SR187_2200: PTS system mannose/fructose/N-acetylgalactosamine-transporter subunit IIB [K02794; EC 2.7.1.191]
- SR187_2205: PTS mannose/fructose/sorbose/N-acetylgalactosamine transporter subunit IIC [K02795]
- SR187_8015: PTS mannose/fructose/sorbose transporter subunit IIC [K02795]
- SR187_2210: PTS fructose transporter subunit IID [K02796]
- SR187_8020: PTS mannose family transporter subunit IID [K02796]
- SR187_3345: PTS N-acetylgalactosamine transporter subunit IIA [K02744; EC 2.7.1.-]
- SR187_3355: PTS system mannose/fructose/N-acetylgalactosamine-transporter subunit IIB [K02745; EC 2.7.1.-]
- SR187_3360: PTS mannose/fructose/sorbose/N-acetylgalactosamine transporter subunit IIC [K02746]
- SR187_3365: PTS N-acetylgalactosamine transporter subunit IID [K02747]
- SR187_9505: PTS ascorbate transporter subunit IIA [K02821; EC 2.7.1.194]
- SR187_5115: PTS lactose transporter subunit IIB [K02822; EC 2.7.1.194]
- SR187_9510: PTS ascorbate transporter subunit IIB [K02822; EC 2.7.1.194]
- SR187_5110: PTS ascorbate transporter subunit IIC [K03475]
- SR187_9515: PTS ascorbate transporter subunit IIC [K03475]
- SR187_5255: PTS fructose transporter subunit IIC [K02770; EC 2.7.1.202]
- SR187_5260: 1-phosphofructokinase [K00882; EC 2.7.1.56]
